Organism: Lupinus albus
Source: MapMan bin assignment (PLAZA 5.0)

Genes assigned to this bin (2):
- Lalb_Chr08g0241621
- Lalb_Chr23g0270831

MapMan bin: Protein modification > phosphorylation > protein kinase (TTK)
Identifier: 18.4.16
Parent bin: Protein modification > phosphorylation
